DUMP biosynthesis in Saccharothrix saharensis

Class: Pyrimidine metabolism. Proteins placed by automatic annotation (unreviewed entries).

Sub-pathway: dUMP from dCTP
Step 1 of 1: dCTP deaminase (dUMP-forming) (EC 3.5.4.30). Genes: dcd (FHX81_4493, A0A543JGY7)
  dCTP + 2 H2O = dUMP + NH4(+) + diphosphate [RHEA:19205]

Sub-pathway: dUMP from dCTP (dUTP route)
Step 2 of 2: dUTP diphosphatase (EC 3.6.1.23). Genes: dut (FHX81_2502, A0A543JBL7)
  dUTP + H2O = dUMP + diphosphate + H(+) [RHEA:10248]
